One subsystem of Path2Models BMID000000140474, a genome-scale metabolic model of Caldicellulosiruptor hydrothermalis (strain DSM 18901 / VKM B-2411 / 108): 19 reactions and 21 genes.
The model assigns no subsystems; reactions are grouped by the KEGG pathway of their KEGG reaction, so a group may be only a fragment of its pathway. Arrows are two-way because the pipeline did not curate directions.

1. D-fructose-1,6-bisphosphate D-glyceraldehyde-3-phosphate-lyase (glycerone-phosphate-forming), EC 4.1.2.13
   D-fructofuranose 1,6-bisphosphate(4-) <-> D-glyceraldehyde 3-phosphate + glycerone phosphate  (intracellular)
   Genes: Calhy_0128 or Calhy_2035 or MetaCyc_GHA8_2088_MONOMER
   KEGG R01068, R01070

2. D-glyceraldehyde-3-phosphate:NAD+ oxidoreductase (phosphorylating), EC 1.2.1.12, 1.2.1.13, 1.2.1.59
   H(+) + NADH(2-) + 3-phosphonato-D-glyceroyl phosphate(4-) <-> D-glyceraldehyde 3-phosphate + NAD(+) + phosphate  (intracellular)
   Genes: Calhy_1329 or MetaCyc_GHA8_1373_MONOMER
   KEGG R01061

3. D-glyceraldehyde-3-phosphate aldose-ketose-isomerase, EC 5.3.1.1
   glycerone phosphate <-> D-glyceraldehyde 3-phosphate  (intracellular)
   Genes: Calhy_1330 or MetaCyc_GHA8_1374_MONOMER
   KEGG R01015

4. Sedoheptulose-7-phosphate:D-glyceraldehyde-3-phosphate glycolaldehyde transferase, EC 2.2.1.1
   sedoheptulose 7-phosphate(2-) + D-glyceraldehyde 3-phosphate <-> D-xylulose 5-phosphate(2-) + D-ribose 5-phosphate  (intracellular)
   Genes: Calhy_0198 or Calhy_0695 or Calhy_0696
   KEGG R01641

5. D-ribose-5-phosphate aldose-ketose-isomerase, EC 5.3.1.20, 5.3.1.6
   D-ribulose 5-phosphate(2-) <-> D-ribose 5-phosphate  (intracellular)
   Genes: Calhy_2024
   KEGG R01056

6. D-Ribulose-5-phosphate 3-epimerase, EC 5.1.3.1
   D-xylulose 5-phosphate(2-) <-> D-ribulose 5-phosphate(2-)  (intracellular)
   Genes: Calhy_1689 or MetaCyc_GHA8_1733_MONOMER
   KEGG R01529

7. D-Fructose 6-phosphate:D-glyceraldehyde-3-phosphate glycolaldehyde transferase, EC 2.2.1.1
   D-xylulose 5-phosphate(2-) + D-erythrose 4-phosphate(2-) <-> D-glyceraldehyde 3-phosphate + beta-D-fructofuranose 6-phosphate(2-)  (intracellular)
   Genes: Calhy_0198 or Calhy_0695 or Calhy_0696
   KEGG R01067, R01830

8. D-glyceraldehyde-3-phosphate:NADP+ oxidoreductase (phosphorylating), EC 1.2.1.13, 1.2.1.59
   H(+) + 3-phosphonato-D-glyceroyl phosphate(4-) + NADPH <-> NADP(+) + D-glyceraldehyde 3-phosphate + phosphate  (intracellular)
   Genes: Calhy_1329
   KEGG R01063

9. D-Xylulose 5-phosphate D-glyceraldehyde-3-phosphate-lyase (adding phosphate; acetyl-phosphate-forming), EC 4.1.2.22, 4.1.2.9
   H2O + acetyl phosphate(2-) + D-glyceraldehyde 3-phosphate <-> D-xylulose 5-phosphate(2-) + phosphate  (intracellular)
   KEGG R01621

10. D-Fructose-1,6-bisphosphate 1-phosphohydrolase, EC 3.1.3.11
   H2O + D-fructofuranose 1,6-bisphosphate(4-) <-> beta-D-fructofuranose 6-phosphate(2-) + phosphate  (intracellular)
   Genes: Calhy_0923 or Calhy_1461
   KEGG R00762, R04780

11. (S)-malate:NAD+ oxidoreductase (decarboxylating), EC 1.1.1.38, 1.1.1.39, 1.1.1.40, 4.1.1.3
   NAD(+) + (S)-malate <-> NADH(2-) + CO(2) + pyruvate  (intracellular)
   Genes: Calhy_1674
   KEGG R00214

12. ATP:oxaloacetate carboxy-lyase (transphosphorylating;phosphoenolpyruvate-forming), EC 4.1.1.49
   CO(2) + ADP + phosphoenolpyruvate <-> ATP + oxaloacetate  (intracellular)
   Genes: Calhy_2257
   KEGG R00341

13. L-Aspartate:2-oxoglutarate aminotransferase, EC 2.6.1.1
   oxaloacetate + L-glutamate <-> 2-oxoglutarate + L-aspartate(1-)  (intracellular)
   Genes: Calhy_1606
   KEGG R00355

14. L-Alanine:2-oxoglutarate aminotransferase, EC 2.6.1.2
   pyruvate + L-glutamate <-> 2-oxoglutarate + L-alanine zwitterion  (intracellular)
   Genes: Calhy_1606
   KEGG R00258

15. phosphate:oxaloacetate carboxy-lyase (adding phosphate;phosphoenolpyruvate-forming), EC 4.1.1.31
   H(+) + oxaloacetate + phosphate <-> CO(2) + H2O + phosphoenolpyruvate  (intracellular)
   Genes: Calhy_2257
   KEGG R00345

16. ATP:pyruvate,phosphate phosphotransferase, EC 2.7.9.1
   pyruvate + ATP + phosphate <-> H(+) + diphosphate(3-) + AMP + phosphoenolpyruvate  (intracellular)
   Genes: Calhy_1327 or MetaCyc_GHA8_1371_MONOMER
   KEGG R00206

17. (S)-malate:NAD+ oxidoreductase, EC 1.1.1.299, 1.1.1.37, 1.1.1.38
   H(+) + NADH(2-) + oxaloacetate <-> NAD(+) + (S)-malate  (intracellular)
   Genes: MetaCyc_GHA8_890_MONOMER
   KEGG R00342

18. Sedoheptulose 1,7-bisphosphate D-glyceraldehyde-3-phosphate-lyase, EC 4.1.2.-, 4.1.2.13
   D-erythrose 4-phosphate(2-) + glycerone phosphate <-> sedoheptulose 1,7-bisphosphate(4-)  (intracellular)
   Genes: Calhy_0128 or Calhy_2035
   KEGG R01829

19. ATP:3-phospho-D-glycerate 1-phosphotransferase, EC 2.7.2.3
   3-phosphonato-D-glyceroyl phosphate(4-) + ADP <-> 3-phospho-D-glycerate + ATP  (intracellular)
   Genes: Calhy_1330 or MetaCyc_GHA8_1374_MONOMER
   KEGG R01512

Subsystem: Carbon fixation in photosynthetic organisms